Organism: Aquilegia oxysepala
Source: MapMan bin assignment (PLAZA 5.0)

Genes assigned to this bin (1):
- Aqoxy7G03881

MapMan bin: Vesicle trafficking > post-Golgi trafficking > vesicle tethering > Golgin-mediated tethering > golgin (GC1)
Identifier: 22.3.4.10.3
Parent bin: Vesicle trafficking > post-Golgi trafficking > vesicle tethering > Golgin-mediated tethering
